TRNA-queuosine biosynthesis in Candidatus Defluviicoccus seviourii

Class: tRNA modification. Proteins placed by automatic annotation (unreviewed entries).

Member: preQ1 synthase (EC 1.7.1.13). Genes: queF (DF3PA_50138, A0A564WGP3)
  7-aminomethyl-7-carbaguanine + 2 NADP(+) = 7-cyano-7-carbaguanine + 2 NADPH + 3 H(+) [RHEA:13409]
Member: tRNA-guanosine(34) preQ1 transglycosylase (EC 2.4.2.29). Genes: tgt (DF3PA_50139, A0A564WG92)
  7-aminomethyl-7-carbaguanine + guanosine(34) in tRNA = 7-aminomethyl-7-carbaguanosine(34) in tRNA + guanine [RHEA:24104]
Member: S-adenosylmethionine:tRNA ribosyltransferase-isomerase (EC 2.4.99.17). Genes: queA (DF3PA_50140, A0A564WIT8)
  7-aminomethyl-7-carbaguanosine(34) in tRNA + S-adenosyl-L-methionine = epoxyqueuosine(34) in tRNA + adenine + L-methionine + 2 H(+) [RHEA:32155]
